Pathway: Basal transcription factors - Etheostoma spectabile (orangethroat darter)
KEGG pathway esp03022
Organism: Etheostoma spectabile (orangethroat darter) (Eukaryotes > Animals > Fishes > other Teleostei)
Derived from the reference map by orthology, which does not show that the pathway is active here.
Class: Genetic Information Processing > Transcription

Genes
  ercc3 (116669914): general transcription and DNA repair factor IIH helicase subunit XPB [K10843; EC 5.6.2.4]
  mnat1 (116670098): CDK-activating kinase assembly factor MAT1 [K10842]
  gtf2f2a (116672188): general transcription factor IIF subunit 2 isoform X1 [K03139; EC 5.6.2.-]
  116675868: transcription initiation factor TFIID subunit 4 [K03129]
  116683345: transcription initiation factor TFIID subunit 4 [K03129]
  gtf2h2 (116686291): general transcription factor IIH subunit 2-like [K03142]
  ercc2 (116686970): general transcription and DNA repair factor IIH helicase subunit XPD [K10844; EC 5.6.2.3]
  116687938: transcription initiation factor TFIID subunit 4 [K03129]
  cdk7 (116689261): cyclin-dependent kinase 7 [K02202; EC 2.7.11.22, 2.7.11.23]
  ccnh (116689287): cyclin-H [K06634]
  gtf2h3 (116689709): general transcription factor IIH subunit 3 [K03143]
  taf5l (116689719): TAF5-like RNA polymerase II p300/CBP-associated factor-associated factor 65 kDa subunit 5L [K03130]
  116690257: transcription initiation factor TFIID subunit 4 [K03129]
  taf2 (116690779): transcription initiation factor TFIID subunit 2 [K03128]
  tbp (116690916): TATA-box-binding protein [K03120]
  taf12 (116691684): transcription initiation factor TFIID subunit 12 [K03126]
  taf4 (116692220): transcription initiation factor TFIID subunit 4 isoform X1 [K03129]
  taf13 (116692308): transcription initiation factor TFIID subunit 13 [K03127]
  taf8 (116692735): transcription initiation factor TFIID subunit 8 isoform X1 [K14649]
  taf10 (116693058): transcription initiation factor TFIID subunit 10 [K03134]
  taf11 (116693257): transcription initiation factor TFIID subunit 11 [K03135]
  taf3 (116694184): transcription initiation factor TFIID subunit 3 [K14650]
  gtf2h1 (116694344): general transcription factor IIH subunit 1 [K03141]
  gtf2e2 (116695164): transcription initiation factor IIE subunit beta [K03137]
  116695492: transcription initiation factor TFIID subunit 4 [K03129]
  taf7 (116696741): transcription initiation factor TFIID subunit 7-like [K03132]
  116697559: transcription initiation factor TFIIF subunit beta [K03139; EC 5.6.2.-]
  gtf2e1 (116698052): general transcription factor IIE subunit 1 isoform X1 [K03136]
  gtf2b (116699748): transcription initiation factor IIB [K03124]
  taf1 (116700586): transcription initiation factor TFIID subunit 1 isoform X1 [K03125; EC 2.3.1.48, 2.7.11.1]
  taf6 (116700617): transcription initiation factor TFIID subunit 6 [K03131]
  gtf2h4 (116702093): general transcription factor IIH subunit 4 [K03144]
  gtf2f1 (116703366): general transcription factor IIF subunit 1 isoform X1 [K03138]
  gtf2h5 (116705824): general transcription factor IIH subunit 5 [K10845]
  gtf2a1 (116706009): transcription initiation factor IIA subunit 1 isoform X1 [K03122]
  taf5 (116706274): transcription initiation factor TFIID subunit 5 [K03130]
  tbpl1 (116706332): TATA box-binding protein-like protein 1 [K03120]
  taf6l (116707179): TAF6-like RNA polymerase II p300/CBP-associated factor-associated factor 65 kDa subunit 6L [K03131]

Related pathways
  RNA polymerase; Nucleotide excision repair
